Methionine biosynthesis in Fictibacillus phosphorivorans G25-29

Genome GCF_001629705.1 (Bacilli); 7 of 10 orthologous groups present.

- ThrA, Homoserine dehydrogenase (COG0460; EC 1.1.1.3): ABE65_RS04500 (WP_066391776.1, 423 aa), ABE65_RS17020 (WP_066397507.1, 430 aa)
  (1) L-homoserine + NAD(+) = L-aspartate 4-semialdehyde + NADH + H(+). (2) L-homoserine + NADP(+) = L-aspartate 4-semialdehyde + NADPH + H(+)
- MetC, Cystathionine gamma-synthase (COG0626; EC 2.5.1.48): ABE65_RS02725 (WP_066391163.1, 382 aa), ABE65_RS14675 (WP_066396412.1, 377 aa), ABE65_RS15695 (WP_066396848.1, 392 aa)
  O-succinyl-L-homoserine + L-cysteine = L,L-cystathionine + succinate + H(+)
- MET2, Homoserine O-acetyltransferase (COG2021; EC 2.3.1.31): ABE65_RS04495 (WP_066391765.1, 365 aa)
  L-homoserine + acetyl-CoA = O-acetyl-L-homoserine + CoA
- MET17, O-acetylhomoserine sulfhydrylase (COG2873; EC 2.5.1.49): ABE65_RS04470 (WP_066391752.1, 596 aa), ABE65_RS10060 (WP_066394305.1, 437 aa)
  O-acetyl-L-homoserine + methanethiol = L-methionine + acetate + H(+)
- MetH1, Methionine synthase I (cobalamin-dependent), methyltransferase domain (COG0646; EC 2.1.1.13): ABE65_RS10005 (WP_066394266.1, 1150 aa), ABE65_RS10010 (WP_066394269.1, 616 aa)
  (6S)-5-methyl-5,6,7,8-tetrahydrofolate + L-homocysteine = (6S)-5,6,7,8-tetrahydrofolate + L-methionine
- MetH2, Methionine synthase I, cobalamin-binding domain (COG1410; EC 2.1.1.13): ABE65_RS10005 (WP_066394266.1, 1150 aa)
  (6S)-5-methyl-5,6,7,8-tetrahydrofolate + L-homocysteine = (6S)-5,6,7,8-tetrahydrofolate + L-methionine
- MetK, S-adenosylmethionine synthetase (COG0192; EC 2.5.1.6): ABE65_RS16045 (WP_066397021.1, 401 aa)
  L-methionine + ATP + H2O = S-adenosyl-L-methionine + phosphate + diphosphate
Not found in this genome: MetA (COG1897), MetE (COG0620), MetK2 (COG1812)
